16bestgem Ectocarpus crouaniorum 2c MALE: UDP-N-acetyl-D-glucosamine biosynthesis I
Organism: Ectocarpus crouaniorum
3 reactions and 14 genes.

1. UTP:N-acetyl-alpha-D-glucosamine-1-phosphate uridylyltransferase
   UTP + N-acetyl-α-D-glucosamine 1-phosphate + H+ → UDP-N-acetyl-α-D-glucosamine + diphosphate  (cytosol)
   Genes: (E_crouaniorum_2c_M_contig66_16053_1) or (E_crouaniorum_2c_M_contig29_8456_1) or (E_crouaniorum_2c_M_contig17_3856_1) or (E_crouaniorum_2c_M_contig29_8633_1) or (E_crouaniorum_2c_M_contig10_1338_1) or (E_crouaniorum_2c_M_contig66_16053_1 and E_crouaniorum_2c_M_contig17_3856_1) or (E_crouaniorum_2c_M_contig1_648_1)

2. beta-D-Glucose 6-phosphate ketol-isomerase
   α-D-glucose 6-phosphate ⇌ β-D-fructofuranose 6-phosphate  (cytosol)
   Genes: (E_crouaniorum_2c_M_contig8_17032_1 and E_crouaniorum_2c_M_contig25_7684_1) or (E_crouaniorum_2c_M_contig22_6421_1) or (E_crouaniorum_2c_M_contig25_7684_1) or (E_crouaniorum_2c_M_contig8_17032_1) or (E_crouaniorum_2c_M_contig22_6649_1)

3. D-fructose-6-phosphate amidotransferase
   β-D-fructofuranose 6-phosphate + L-glutamine ⇌ D-glucosamine 6-phosphate + L-glutamate  (cytosol)
   Genes: (E_crouaniorum_2c_M_contig3_9013_1) or (E_crouaniorum_2c_M_contig2_5238_1) or (E_crouaniorum_2c_M_contig35_10676_1) or (E_crouaniorum_2c_M_contig44_12902_1) or (E_crouaniorum_2c_M_contig44_12902_1 and E_crouaniorum_2c_M_contig35_10676_1)

Genes: E_crouaniorum_2c_M_contig3_9013_1, E_crouaniorum_2c_M_contig2_5238_1, E_crouaniorum_2c_M_contig35_10676_1, E_crouaniorum_2c_M_contig44_12902_1, E_crouaniorum_2c_M_contig66_16053_1, E_crouaniorum_2c_M_contig29_8456_1, E_crouaniorum_2c_M_contig17_3856_1, E_crouaniorum_2c_M_contig29_8633_1, E_crouaniorum_2c_M_contig10_1338_1, E_crouaniorum_2c_M_contig1_648_1, E_crouaniorum_2c_M_contig8_17032_1, E_crouaniorum_2c_M_contig25_7684_1, E_crouaniorum_2c_M_contig22_6421_1, E_crouaniorum_2c_M_contig22_6649_1